Protein homeostasis > ubiquitin-proteasome system > ubiquitin-fold protein deconjugation > ubiquitin deconjugation > UBP deubiquitinase activities > deubiquitinase (UBP6-7)
Elaeis guineensis, MapMan bin assignment (PLAZA 5.0)

Identifier: 19.2.3.1.1.4
Parent bin: Protein homeostasis > ubiquitin-proteasome system > ubiquitin-fold protein deconjugation > ubiquitin deconjugation > UBP deubiquitinase activities

Genes assigned to this bin (1):
- p5.00_sc00028_p0109
